Benzoate degradation in Fusobacterium hwasookii ChDC F206
Subsystem of 1307443.5 (emmamglass/PATHGENN), a genome-scale metabolic model of Fusobacterium hwasookii ChDC F206. It holds 4 reactions and 5 genes.
The model file names no subsystems; reactions are grouped by the subsystem or pathway that their identifiers have in BiGG, VMH, KEGG or MetaCyc, so a group may be only a fragment of its pathway.
Gene identifiers with a prefix, such as rer:RER_54220, appear to be sequence matches in KEGG and can belong to other species.

1. 2,5-Dihydro-5-oxofuran-2-acetate lyase (decyclizing), EC 5.5.1.1
   cis,cis-Muconate + H+ ⇌ (+)-Muconolactone  (cytosol)
   Genes: rer:RER_54220

2. Glutaconyl Coenzyme A Decarboxylase, EC 4.1.1.70, 7.2.4.e
   Glutaconyl-1-CoA + H+ → Crotonyl-CoA + CO2  (cytosol)
   Genes: fhw:RN87_11195

3. 4-Carboxymuconolactone carboxy-lyase, EC 4.1.1.44
   4-Carboxymuconolactone + H+ → 3-oxoadipate-enol-lactone + CO2  (cytosol)
   Genes: vbc:C5Q97_18630 or rsc:RCFBP_11121

4. (S)-3-Hydroxybutanoyl-CoA:NADP+ oxidoreductase, EC 1.1.1.157
   NADPH + H+ + Acetoacetyl-CoA ⇌ (S)-3-Hydroxybutyryl-CoA + NADP  (cytosol)
   Genes: fhw:RN87_08035